Gut microbiome atlas model msp_0930: Cyanoamino acid metabolism
Organism: unclassified Lachnospiraceae (metagenomic species pangenome msp_0930)
5 reactions.
The model file names no subsystems; reactions are grouped by the subsystem or pathway that their identifiers have in BiGG, VMH, KEGG or MetaCyc, so a group may be only a fragment of its pathway.

1. gamma-Amino-gamma-cyanobutanoate aminohydrolase, EC 3.5.5.1
   NH3 + L-Glutamate -> 2 H2O + H+ + 4-Amino-4-cyanobutanoic acid  (cytosol)

2. amygdalin beta-glucosidase, EC 3.2.1.117
   H2O + (R)-Amygdalin -> D-Glucose + (R)-Prunasin  (cytosol)

3. (R)-Prunasin beta-D-glucohydrolase, EC 3.2.1.118
   H2O + (R)-Prunasin -> D-Glucose + Mandelonitrile  (cytosol)

4. alpha-Aminopropiononitrile aminohydrolase, EC 3.5.5.1
   NH3 + Alanine -> 2 H2O + H+ + alpha-Aminopropiononitrile  (cytosol)

5. nitrilase, EC 3.5.5.1
   NH3 + L-Alanine -> 2 H2O + H+ + alpha-Aminopropiononitrile  (cytosol)